MapMan bin: Vesicle trafficking > ER export trafficking > protein cargo receptor activities > membrane protein cargo receptor (CNIH)
Species: Capsicum annuum
Database: MapMan bin assignment (PLAZA 5.0)
Identifier: 22.1.2.2
Parent bin: Vesicle trafficking > ER export trafficking > protein cargo receptor activities

Genes assigned to this bin (5):
CAN.G415.4, CAN.G1394.36, CAN.G62.59, CAN.G388.11, CAN.G360.14
